5-phospho-alpha-D-ribose 1-diphosphate biosynthesis in Peptoclostridium acidaminophilum DSM 3953

Class: Metabolic intermediate biosynthesis. Proteins placed by automatic annotation (unreviewed entries).

Sub-pathway: 5-phospho-alpha-D-ribose 1-diphosphate from D-ribose 5-phosphate (route I)
Step 1 of 1: ribose-phosphate diphosphokinase (EC 2.7.6.1). Genes: prs (EAL2_c02120, W8T3Z7)
  D-ribose 5-phosphate + ATP = 5-phospho-alpha-D-ribose 1-diphosphate + AMP + H(+) [RHEA:15609]
